# Coenzyme metabolism > thiamine pyrophosphate biosynthesis > thiazole biosynthesis > biosynthetic protein (Thi4)

Organism: Panicum hallii
Source: MapMan bin assignment (PLAZA 5.0)

Genes assigned to this bin (1):
- Pahal.4G068300

Identifier: 7.2.2.1
Parent bin: Coenzyme metabolism > thiamine pyrophosphate biosynthesis > thiazole biosynthesis
